Organism: Natronoarchaeum philippinense. Proteins placed by automatic annotation (unreviewed entries).

Sub-pathway: 5-phospho-alpha-D-ribose 1-diphosphate from D-ribose 5-phosphate (route I)
Step 1 of 1: ribose-phosphate diphosphokinase (EC 2.7.6.1). Genes: prs (SAMN06269185_2580, A0A285P782)
  D-ribose 5-phosphate + ATP = 5-phospho-alpha-D-ribose 1-diphosphate + AMP + H(+) [RHEA:15609]

Pathway: 5-phospho-alpha-D-ribose 1-diphosphate biosynthesis (metabolic intermediate biosynthesis) in Natronoarchaeum philippinense.
